Organism: Orycteropus afer afer. Proteins placed by automatic annotation (unreviewed entries).

Member: aldose 1-epimerase (EC 5.1.3.3). Genes: GALM (A0A8B7A760)
  alpha-D-glucose = beta-D-glucose [RHEA:10264]
  alpha-D-galactose = beta-D-galactose [RHEA:28675]
Member: hexokinase (EC 2.7.1.1); glucokinase (EC 2.7.1.2). Genes: HKDC1 (A0A8B6ZT15), HK1 (A0A8B6ZT33)
  D-glucose + ATP = D-glucose 6-phosphate + ADP + H(+) [RHEA:17825]
  a D-hexose + ATP = a D-hexose 6-phosphate + ADP + H(+) [RHEA:22740]
Member: hexokinase (EC 2.7.1.1); glucokinase (EC 2.7.1.2). Genes: HK3 (A0A8B7AXU2), HK2 (A0A8B7B613)
  D-glucose + ATP = D-glucose 6-phosphate + ADP + H(+) [RHEA:17825]
  a D-hexose + ATP = a D-hexose 6-phosphate + ADP + H(+) [RHEA:22740]
  D-fructose + ATP = D-fructose 6-phosphate + ADP + H(+) [RHEA:16125]
Member: hexokinase (EC 2.7.1.1); glucokinase (EC 2.7.1.2). Genes: GCK (A0A8B7A2Z3)
  D-glucose + ATP = D-glucose 6-phosphate + ADP + H(+) [RHEA:17825]
  a D-hexose + ATP = a D-hexose 6-phosphate + ADP + H(+) [RHEA:22740]
  D-fructose + ATP = D-fructose 6-phosphate + ADP + H(+) [RHEA:16125]
  D-mannose + ATP = D-mannose 6-phosphate + ADP + H(+) [RHEA:11028]

Pathway: hexose metabolism (carbohydrate metabolism) in Orycteropus afer afer.
